Organism: Acetobacter oeni. Proteins placed by automatic annotation (unreviewed entries).

Sub-pathway: alpha-ribazole from 5,6-dimethylbenzimidazole
Step 1 of 2: nicotinate-nucleotide--dimethylbenzimidazole phosphoribosyltransferase (EC 2.4.2.21). Genes: cobT (AOE01nite_17390, A0A511XKN5)
  5,6-dimethylbenzimidazole + nicotinate beta-D-ribonucleotide = alpha-ribazole 5'-phosphate + nicotinate + H(+) [RHEA:11196]

Pathway: alpha-ribazole biosynthesis (nucleoside biosynthesis) in Acetobacter oeni.
